One subsystem of AGORA2 Acinetobacter guillouiae KCTC 23200, a genome-scale metabolic model of Acinetobacter guillouiae KCTC 23200, version 2.01: 30 reactions and 11 genes.

reaction | equation | compartment | EC | gene rule | PMID
3-deoxy-D-manno-octulosonic-acid 8-phosphate synthease, reversible | D-Arabinose 5-phosphate + Water + Phosphoenolpyruvate ⇌ 3-Deoxy-D-manno-octulosonate 8-phosphate + hydrogenphosphate | cytosol | 2.5.1.55 | TR14_RS18805 | -
3-deoxy-manno-octulosonate-8-phosphatase | Water + 3-Deoxy-D-manno-octulosonate 8-phosphate → 3-Deoxy-D-manno-2-octulosonate + hydrogenphosphate | cytosol | 3.1.3.45 | TR14_RS18380 | -
3-deoxy-manno-octulosonate cytidylyltransferase | CTP + 3-Deoxy-D-manno-2-octulosonate → CMP-3-deoxy-D-manno-octulosonate + Diphosphate | cytosol | 2.7.7.38 | TR14_RS11900 | -
3-deoxy-D-manno-octulosonic acid transferase | CMP-3-deoxy-D-manno-octulosonate + KDO-lipid IV(A) ⇌ CMP + proton + KDO(2)-lipid IV(A) | cytosol | 2.4.99.13 | - | -
Endotoxin Synthesis (lauroyl transferase) | Dodecanoyl-ACP (n-C12:0ACP) + KDO(2)-lipid IV(A) → acyl carrier protein + KDO(2)-lipid IV(A) with laurate | cytosol | 2.3.1.- | TR14_RS04335 or TR14_RS05580 or TR14_RS00510 | -
Endotoxin Synthesis (myristoyl transferase) | KDO(2)-lipid IV(A) with laurate + Myristoyl-ACP (n-C14:0ACP) → acyl carrier protein + KDO(2)-lipid (A) | cytosol | 2.3.1.- | - | -
heptosyltransferase I (LPS core synthesis) | ADP-L-glycero-D-manno-heptose + KDO(2)-lipid (A) → ADP + proton + heptosyl-kdo2-lipidA | cytosol | 2.4.1.- | - | -
heptosyltransferase II (LPS core synthesis) | ADP-L-glycero-D-manno-heptose + heptosyl-kdo2-lipidA → ADP + proton + heptosyl-heptosyl-kdo2-lipidA | cytosol | 2.4.1.- | - | -
LPS heptose kinase I (LPS core synthesis) | ATP + heptosyl-heptosyl-kdo2-lipidA → ADP + proton + phospho-heptosyl-heptosyl-kdo2-lipidA | cytosol | 2.7.1.166 | - | -
heptosyltransferase III (LPS core synthesis) | ADP-L-glycero-D-manno-heptose + phospho-heptosyl-heptosyl-kdo2-lipidA → ADP + proton + heptosyl-phospho-heptosyl-heptosyl-kdo2-lipidA | cytosol | 2.4.1.- | - | -
LPS heptose kinase II (LPS core synthesis) | ATP + heptosyl-phospho-heptosyl-heptosyl-kdo2-lipidA → ADP + proton + phospho-heptosyl-phospho-heptosyl-heptosyl-kdo2-lipidA | cytosol | 2.7.1.167 | - | -
3-deoxy-D-manno-octulosonic acid transferase III (LPS core biosynthesis) | CMP-3-deoxy-D-manno-octulosonate + phospho-heptosyl-phospho-heptosyl-heptosyl-kdo2-lipidA → CMP + proton + kdo-phospho-heptosyl-phospho-heptosyl-heptosyl-kdo2-lipidA | cytosol | 2.4.99.12 | - | -
rhamnosyltransferase I (LPS core biosynthesis) | dTDP-L-rhamnose + kdo-phospho-heptosyl-phospho-heptosyl-heptosyl-kdo2-lipidA → dTDP + proton + inner core oligosaccharide lipid A (E coli) | cytosol | 2.4.1.- | - | -
glucosyltransferase I (LPS core synthesis) | inner core oligosaccharide lipid A (E coli) + UDPglucose → glucosyl-inner core oligosaccharide lipid A + proton + UDP | cytosol | 2.4.1.- | - | -
galactosyltransferase I (LPS core synthesis) | glucosyl-inner core oligosaccharide lipid A + UDPglucose → galactosyl-glucosyl-inner core oligosaccharide lipid A + proton + UDP | cytosol | 2.4.1.- | - | -
glucosyltransferase II (LPS core synthesis) | galactosyl-glucosyl-inner core oligosaccharide lipid A + UDPglucose → glucosyl-galactosyl-glucosyl-inner core oligosaccharide lipid A + proton + UDP | cytosol | 2.4.1.- | - | -
glucosyltransferase III (LPS core synthesis) | glucosyl-galactosyl-glucosyl-inner core oligosaccharide lipid A + UDPglucose → glucosyl-glucosyl-galactosyl-glucosyl-inner core oligosaccharide lipid A + proton + UDP | cytosol | 2.4.1.- | - | -
heptosyltransferase IV (LPS core synthesis) | ADP-L-glycero-D-manno-heptose + glucosyl-glucosyl-galactosyl-glucosyl-inner core oligosaccharide lipid A → ADP + core oligosaccharide lipid A + proton | cytosol | 2.4.1.56 | - | -
3-deoxy-D-manno-octulosonic acid transferase | CMP-3-deoxy-D-manno-octulosonate + 2,3,23-Tetrakis(beta-hydroxymyristoyl)-D-glucosaminyl-1,6-beta-D-glucosamine 1,4-bisphosphate → CMP + proton + KDO-lipid IV(A) | cytosol | 2.4.99.12 | - | -
sedoheptulose 7-phosphate isomerase (reversible) | Sedoheptulose 7-phosphate ⇌ D-Glycero-D-manno-heptose 7-phosphate | cytosol | 5.3.1.- | - | -
D-glycero-D-manno-heptose 7-phosphate kinase | ATP + D-Glycero-D-manno-heptose 7-phosphate → ADP + D-Glycero-D-manno-heptose 1,7-bisphosphate + proton | cytosol | 2.7.1.167, 2.7.7.70 | - | -
D-glycero-D-manno-heptose 1,7-bisphosphate phosphatase | D-Glycero-D-manno-heptose 1,7-bisphosphate + Water → D-Glycero-D-manno-heptose 1-phosphate + hydrogenphosphate | cytosol | 3.1.3.82, 3.1.3.83 | - | -
D-glycero-D-manno-hepose 1-phosphate adenyltransferase | ATP + D-Glycero-D-manno-heptose 1-phosphate + proton → ADP-D-glycero-D-manno-heptose + Diphosphate | cytosol | 2.7.1.167, 2.7.7.70 | - | -
ADP-D-glycero-D-manno-heptose epimerase | ADP-D-glycero-D-manno-heptose → ADP-L-glycero-D-manno-heptose | cytosol | 5.1.3.20 | - | -
dTDP-4-dehydrorhamnose reductase, reversible | dTDP-4-dehydro-6-deoxy-L-mannose(2-) + proton + Nicotinamide adenine dinucleotide phosphate - reduced ⇌ dTDP-L-rhamnose + Nicotinamide adenine dinucleotide phosphate | cytosol | 1.1.1.133 | - | -
UDP-3-O-acetylglucosamine deacetylase | Water + UDP-3-O-(3-hydroxytetradecanoyl)-N-acetylglucosamine → Acetate + UDP-3-O-(3-hydroxytetradecanoyl)-D-glucosamine | cytosol | 3.5.1.108 | TR14_RS08075 | -
UDP-3-O-(3-hydroxymyristoyl)glucosamine acyltransferase | (R)-3-Hydroxytetradecanoyl-[acyl-carrier protein] + UDP-3-O-(3-hydroxytetradecanoyl)-D-glucosamine → acyl carrier protein + proton + UDP-2,3-bis(3-hydroxytetradecanoyl)glucosamine | cytosol | 2.3.1.191 | TR14_RS17305 | -
Lipid A disaccaride synthase | 2,3-Bis(3-hydroxytetradecanoyl)-beta-D-glucosaminyl 1-phosphate + UDP-2,3-bis(3-hydroxytetradecanoyl)glucosamine → proton + Lipid A Disaccharide + UDP | cytosol | 2.4.1.182 | TR14_RS17225 | -
Tetraacyldisaccharide 4kinase | ATP + Lipid A Disaccharide → ADP + proton + 2,3,23-Tetrakis(beta-hydroxymyristoyl)-D-glucosaminyl-1,6-beta-D-glucosamine 1,4-bisphosphate | cytosol | 2.7.1.130 | TR14_RS11895 | -
UDP-sugar hydrolase | Water + UDP-2,3-bis(3-hydroxytetradecanoyl)glucosamine → 2 proton + 2,3-Bis(3-hydroxytetradecanoyl)-beta-D-glucosaminyl 1-phosphate + UMP | cytosol | 3.6.1.45 | TR14_RS20940 | -

Subsystem: Lipopolysaccharide biosynthesis